EMBL GEMs Marinobacter mobilis CGMCC 1 7059: Amino acids and related molecules
Organism: Marinobacter mobilis CGMCC 1 7059
6 reactions and 3 genes.
The model file names no subsystems; reactions are grouped by the subsystem or pathway that their identifiers have in BiGG, VMH, KEGG or MetaCyc, so a group may be only a fragment of its pathway.

1. Dihydroxy acid dehydratase  2 3 dihydroxy 3 methylpentanoate (DHAD3)
   (R)-2,3-Dihydroxy-3-methylpentanoate -> H2O + R 2 Oxo 3 methylpentanoate  (cytosol)

2. Isoleucine dehydrogenase (ILEDHr), EC 1.4.1.20, 1.4.1.9
   H2O + L-Isoleucine + NAD+ <-> H+ + NADH + Ammonium + R 2 Oxo 3 methylpentanoate  (cytosol)
   Genes: WP_091811612.1

3. Histidinol phosphate transaminase (HSTPTr), EC 2.6.1.9
   L-Glutamate + 3-(Imidazol-4-yl)-2-oxopropyl phosphate -> 2-Oxoglutarate + H+ + L-Histidinol phosphate  (cytosol)
   Genes: WP_091813890.1

4. 5 deoxyribos 5 ylhomocysteinase (RHCYS), EC 4.4.1.21
   H2O + S-Ribosyl-L-homocysteine -> L-Homocysteine + D-Ribose  (cytosol)

5. L methionine S oxide reductase  trdrd (METSR_S1), EC 1.8.4.13, 1.8.4.14
   Reduced thioredoxin + L Methionine S oxide -> H2O + L-Methionine + Oxidized thioredoxin  (cytosol)
   Genes: WP_091813172.1

6. L methionine S oxide reductase  H2O2 (METSR_S2)
   Hydrogen peroxide + L-Methionine -> H2O + L Methionine S oxide  (cytosol)
   Genes: WP_091813172.1

Genes: WP_091813890.1, WP_091811612.1, WP_091813172.1